Organism: Zea mays
Source: MapMan bin assignment (MapMan store resource 537)

Genes assigned to this bin (1):
- LOC100274372 (Chlorophyll synthase chloroplastic)

MapMan bin: Coenzyme metabolism > chlorophyll metabolism > chlorophyll biosynthesis > chlorophyll synthase (CHLG)
Identifier: 7.13.1.5
Parent bin: Coenzyme metabolism > chlorophyll metabolism > chlorophyll biosynthesis
